Organism: Umezawaea tangerina. Proteins placed by automatic annotation (unreviewed entries).

Sub-pathway: L-methionine from S-methyl-5-thio-alpha-D-ribose 1-phosphate
Step 2 of 6: methylthioribulose 1-phosphate dehydratase (EC 4.2.1.109). Genes: mtnB (CLV43_114124, A0A2T0SP82)
  5-(methylsulfanyl)-D-ribulose 1-phosphate = 5-methylsulfanyl-2,3-dioxopentyl phosphate + H2O [RHEA:15549]
Step 3 of 6: acireductone synthase (EC 3.1.3.77). Genes: mtnC (CLV43_114123, A0A2T0SP62)
  5-methylsulfanyl-2,3-dioxopentyl phosphate + H2O = 1,2-dihydroxy-5-(methylsulfanyl)pent-1-en-3-one + phosphate [RHEA:21700]
Step 5 of 6: acireductone dioxygenase (Fe(2+)-requiring) (EC 1.13.11.54); acireductone dioxygenase (Ni(2+)-requiring) (EC 1.13.11.53). Genes: mtnD (CLV43_114125, A0A2T0SP74)
  1,2-dihydroxy-5-(methylsulfanyl)pent-1-en-3-one + O2 = 4-methylsulfanyl-2-oxobutanoate + formate + 2 H(+) [RHEA:24504]
  1,2-dihydroxy-5-(methylsulfanyl)pent-1-en-3-one + O2 = 3-(methylsulfanyl)propanoate + CO + formate + 2 H(+) [RHEA:14161]

Pathway: L-methionine biosynthesis via salvage pathway (amino-acid biosynthesis) in Umezawaea tangerina.
